# Thiamine metabolism - Dactylosporangium fulvum
KEGG pathway dfu00730
Organism: Dactylosporangium fulvum (Prokaryotes > Bacteria > Actinomycetota > Dactylosporangium)
Projected from a reference pathway through KEGG orthologs, so not all of it need apply to this organism.
Class: Metabolism > Metabolism of cofactors and vitamins

## Thiamine biosynthesis, prokaryotes, AIR (+ DXP/glycine) => TMP/TPP (module M00895, partly present)
1. Sulfur-carrier protein => Adenylyl-[sulfur-carrier protein]. Reaction R07459. No gene is listed for this step.
2. Adenylyl-[sulfur-carrier protein] => Thiocarboxy-[sulfur-carrier protein]. Reaction R07461. No gene is listed for this step.
3. New starting compound: Glycine => Iminoglycine. Glycine + Oxygen <=> Iminoglycine + Hydrogen peroxide (R07463, EC 1.4.3.19). Catalysed by glycine oxidase: thiO (Dfulv_39070).
4. 1-Deoxy-D-xylulose 5-phosphate + Iminoglycine + Thiocarboxy-[sulfur-carrier protein] => 2-[(2R,5Z)-2-Carboxy-4-methylthiazol-5(2H)-ylidene]ethyl phosphate. 1-Deoxy-D-xylulose 5-phosphate + Iminoglycine + Thiocarboxy-[sulfur-carrier protein] <=> 2-[(2R,5Z)-2-Carboxy-4-methylthiazol-5(2H)-ylidene]ethyl phosphate + Sulfur-carrier protein + 2 H2O (R10247, EC 2.8.1.10). Catalysed by thiazole synthase: Dfulv_39060.
5. 2-[(2R,5Z)-2-Carboxy-4-methylthiazol-5(2H)-ylidene]ethyl phosphate => 2-(2-Carboxy-4-methylthiazol-5-yl)ethyl phosphate. Reaction R09977. No gene is listed for this step.
6. New starting compound: Aminoimidazole ribotide => 4-Amino-2-methyl-5-(phosphooxymethyl)pyrimidine. Aminoimidazole ribotide + S-Adenosyl-L-methionine <=> 4-Amino-2-methyl-5-(phosphooxymethyl)pyrimidine + 5'-Deoxyadenosine + L-Methionine + Formate + CO (R03472, EC 4.1.99.17). Catalysed by phosphomethylpyrimidine synthase: thiC (Dfulv_39045).
7. 4-Amino-2-methyl-5-(phosphooxymethyl)pyrimidine => 4-Amino-5-hydroxymethyl-2-methylpyrimidine diphosphate. ATP + 4-Amino-2-methyl-5-(phosphooxymethyl)pyrimidine <=> ADP + 4-Amino-5-hydroxymethyl-2-methylpyrimidine diphosphate (R04509, EC 2.7.4.7). Catalysed by hydroxymethylpyrimidine/phosphomethylpyrimidine kinase: thiD (Dfulv_39050).
8. 4-Amino-5-hydroxymethyl-2-methylpyrimidine diphosphate + 2-(2-Carboxy-4-methylthiazol-5-yl)ethyl phosphate => Thiamin monophosphate. 4-Amino-5-hydroxymethyl-2-methylpyrimidine diphosphate + 2-(2-Carboxy-4-methylthiazol-5-yl)ethyl phosphate <=> Thiamin monophosphate + Diphosphate + CO2 (R10712, EC 2.5.1.3). Catalysed by thiamine-phosphate pyrophosphorylase: thiE (Dfulv_39075).
9. Thiamin monophosphate => Thiamin diphosphate. ATP + Thiamin monophosphate <=> ADP + Thiamin diphosphate (R00617, EC 2.7.4.16). Catalysed by thiamine-monophosphate kinase: Dfulv_07560.

## Thiamine salvage pathway, HMP/HET => TMP (module M00899, partly present)
1. 5-(2-Hydroxyethyl)-4-methylthiazole => 4-Methyl-5-(2-phosphooxyethyl)thiazole. Reaction R04448. No gene is listed for this step.
2. New starting compound: 4-Amino-5-hydroxymethyl-2-methylpyrimidine => 4-Amino-2-methyl-5-(phosphooxymethyl)pyrimidine. ATP + 4-Amino-5-hydroxymethyl-2-methylpyrimidine <=> ADP + 4-Amino-2-methyl-5-(phosphooxymethyl)pyrimidine (R03471, EC 2.7.1.49). Catalysed by hydroxymethylpyrimidine/phosphomethylpyrimidine kinase: thiD.
3. 4-Amino-2-methyl-5-(phosphooxymethyl)pyrimidine => 4-Amino-5-hydroxymethyl-2-methylpyrimidine diphosphate. Reaction R04509 (thiD), as in step 7 of module M00895.
4. 4-Amino-5-hydroxymethyl-2-methylpyrimidine diphosphate + 4-Methyl-5-(2-phosphooxyethyl)thiazole => Thiamin monophosphate. 4-Amino-5-hydroxymethyl-2-methylpyrimidine diphosphate + 4-Methyl-5-(2-phosphooxyethyl)thiazole <=> Diphosphate + Thiamin monophosphate (R03223, EC 2.5.1.3). Catalysed by thiamine-phosphate pyrophosphorylase: thiE.

## Further reactions
  Thiamin monophosphate => Thiamine. Thiamin monophosphate + H2O <=> Thiamine + Orthophosphate (R02135, EC 3.1.3.100). Catalysed by ribosome biogenesis GTPase / thiamine phosphate phosphatase: rsgA (Dfulv_05815), rsgA (Dfulv_09495).
  Thiamin diphosphate => Thiamin monophosphate. Thiamin diphosphate + H2O <=> Thiamin monophosphate + Orthophosphate (R00615, EC 3.6.1.-). Catalysed by ribosome biogenesis GTPase / thiamine phosphate phosphatase: rsgA.
  Thiamin diphosphate => Thiamin triphosphate. Thiamin diphosphate + ADP <=> Thiamin triphosphate + AMP (R11319, EC 2.7.4.3). Catalysed by adenylate kinase: Dfulv_24715, Dfulv_44285.
  D-Glyceraldehyde 3-phosphate + Pyruvate => 1-Deoxy-D-xylulose 5-phosphate. Pyruvate + D-Glyceraldehyde 3-phosphate <=> 1-Deoxy-D-xylulose 5-phosphate + CO2 (R05636, EC 2.2.1.7). Catalysed by 1-deoxy-D-xylulose-5-phosphate synthase: dxs (Dfulv_08725), Dfulv_33535.
  [Enzyme]-cysteine + L-Cysteine => [Enzyme]-S-sulfanylcysteine. [Enzyme]-cysteine + L-Cysteine <=> [Enzyme]-S-sulfanylcysteine + L-Alanine (R07460, EC 2.8.1.7). Catalysed by cysteine desulfurase: Dfulv_07220, Dfulv_39575.
